EMBL GEMs Arthrospira platensis NIES 39: Riboflavin metabolism
Organism: Arthrospira platensis NIES 39
3 reactions and 3 genes.
The model file names no subsystems; reactions are grouped by the subsystem or pathway that their identifiers have in BiGG, VMH, KEGG or MetaCyc, so a group may be only a fragment of its pathway.

1. ACP1 FMN, EC 3.1.3.2
   FMN + H2O -> Phosphate + Riboflavin  (cytosol)
   Genes: WP_006620246.1

2. GTP cyclohydrolase II
   GTP + 3 H2O -> Formate + 2 H+ + Diphosphate + 2 5 Diamino 6 hydroxy 4 5 phosphoribosylamino pyrimidine  (cytosol)
   Genes: WP_006618336.1

3. Diaminohydroxyphosphoribosylaminopyrimidine deaminase
   H+ + H2O + 2 5 Diamino 6 hydroxy 4 5 phosphoribosylamino pyrimidine -> 5-Amino-6-(5'-phosphoribosylamino)uracil + Ammonium  (cytosol)
   Genes: WP_006617230.1

Genes: WP_006620246.1, WP_006617230.1, WP_006618336.1